Organism: Bucorvus abyssinicus. Proteins placed by automatic annotation (unreviewed entries).

Sub-pathway: 5-phospho-alpha-D-ribose 1-diphosphate from D-ribose 5-phosphate (route I)
Step 1 of 1: ribose-phosphate diphosphokinase (EC 2.7.6.1). Genes: Prps2 (BUCABY_R08470, A0A7K4Z187)
  D-ribose 5-phosphate + ATP = 5-phospho-alpha-D-ribose 1-diphosphate + AMP + H(+) [RHEA:15609]

Pathway: 5-phospho-alpha-D-ribose 1-diphosphate biosynthesis (metabolic intermediate biosynthesis) in Bucorvus abyssinicus.
